Selenocompound metabolism - Pseudoalteromonas piscicida
KEGG pathway ppis00450
Organism: Pseudoalteromonas piscicida (Prokaryotes > Bacteria > other Gammaproteobacteria > Pseudoalteromonas)
The steps and any description are KEGG's general ones. This genome's genes are matched to them by orthology.
Class: Metabolism > Metabolism of other amino acids

Reactions
L-Selenocysteine => L-Alanine + Hydrogen selenide. L-Selenocysteine + Reduced acceptor <=> Hydrogen selenide + L-Alanine + Acceptor (R03599, EC 4.4.1.16). Catalysed by cysteine desulfurase / selenocysteine lyase: B1L02_07640.
Selenate => Adenylyl selenate. ATP + Selenate <=> Diphosphate + Adenylyl selenate (R04929, EC 2.7.7.4). Catalysed by sulfate adenylyltransferase subunit 1: B1L02_01540; sulfate adenylyltransferase subunit 2: B1L02_01545.
L-Selenocystathionine => Selenohomocysteine. L-Selenocystathionine + H2O <=> Selenohomocysteine + Ammonia + Pyruvate (R04941, EC 4.4.1.13). Catalysed by cysteine-S-conjugate beta-lyase: B1L02_09570.
Selenohomocysteine => L-Selenomethionine. Selenohomocysteine + 5-Methyltetrahydropteroyltri-L-glutamate <=> L-Selenomethionine + Tetrahydropteroyltri-L-glutamate (R09365, EC 2.1.1.13, 2.1.1.14). Catalysed by 5-methyltetrahydrofolate--homocysteine methyltransferase: B1L02_11620; 5-methyltetrahydropteroyltriglutamate--homocysteine methyltransferase: B1L02_04570, B1L02_22175.
L-Selenomethionine => Methaneselenol. L-Selenomethionine + H2O <=> Methaneselenol + Ammonia + 2-Oxobutanoate (R04770, EC 4.4.1.11). Catalysed by methionine-gamma-lyase: B1L02_05310.
L-Selenomethionine => Selenomethionyl-tRNA(Met). ATP + L-Selenomethionine + tRNA(Met) <=> AMP + Diphosphate + Selenomethionyl-tRNA(Met) (R04773, EC 6.1.1.10). Catalysed by methionyl-tRNA synthetase: metG (B1L02_07250).
Selenite => Hydrogen selenide. Hydrogen selenide + 3 NADP+ + 3 H2O <=> Selenite + 3 NADPH + 5 H+ (R03596, EC 1.8.1.9). Catalysed by thioredoxin reductase (NADPH): trxB (B1L02_09090).
Methylselenic acid => Methaneselenol. 2 NADPH + 2 H+ + Methylselenic acid <=> 2 NADP+ + 2 H2O + Methaneselenol (R09372, EC 1.8.1.9). Catalysed by thioredoxin reductase (NADPH): trxB.
